One subsystem of Gut microbiome atlas model msp_0827, a genome-scale metabolic model of unclassified Odoribacteraceae (metagenomic species pangenome msp_0827): 24 reactions.
The model file names no subsystems; reactions are grouped by the subsystem or pathway that their identifiers have in BiGG, VMH, KEGG or MetaCyc, so a group may be only a fragment of its pathway.

- 2 5-Aminolevulinate => 2 H2O + H+ + Porphobilinogen in the cytosol. 5-Aminolevulinate hydro-lyase(adding 5-aminolevulinate and (EC 4.2.1.24), no gene assigned.
- H2O + 4 Porphobilinogen => 4 NH3 + Hydroxymethylbilane in the cytosol. Porphobilinogen ammonia-lyase (polymerizing) (EC 2.5.1.61, 4.3.1.8), no gene assigned.
- Hydroxymethylbilane <=> H2O + UroporphyrinogenIII in the cytosol. Hydroxymethylbilane hydro-lyase(cyclizing) (EC 4.2.1.75), no gene assigned.
- O2 + 4 H+ + 4 Fe2+ => 2 H2O + 4 fe3 in the cytosol. Fe(II):oxygen oxidoreductase (EC 1.16.3.1), no gene assigned.
- Protoporphyrin + Fe2+ => Heme + 2 H+ in the cytosol. Protoporphyrin ferro-lyase (EC 4.99.1.1), no gene assigned.
- 5-Aminolevulinate <=> L-Glutamate1-semialdehyde in the cytosol. (S)-4-Amino-5-oxopentanoate 4,5-aminomutase (EC 5.4.3.8), no gene assigned.
- NADPH + H+ + L-Glutamyl-tRNA-Glu <=> NADP + L-Glutamate1-semialdehyde + tRNA-Glu in the cytosol. L-glutamate-semialdehyde: NADP+ (EC 1.2.1.70), no gene assigned.
- ATP + L-Glutamate + H+ + tRNA-Glu => PPi + AMP + L-Glutamyl-tRNA-Glu in the cytosol. L-Glutamate:tRNA(Glu) ligase (AMP-forming) (EC 6.1.1.17, 6.1.1.24), no gene assigned.
- Nicotinate ribonucleotide + Dimethylbenzimidazole <=> H+ + Niacin + alpha-Ribazole 5'-phosphate in the cytosol. Nicotinate-nucleotide:dimethylbenzimidazole (EC 2.4.2.21), no gene assigned.
- NADP + Precorrin 6B <=> NADPH + H+ + Precorrin 6A in the cytosol. precorrin-6Y:NADP+ oxidoreductase (EC 1.3.1.54), no gene assigned.
- ADP + H+ + Adenosyl cobinamide phosphate => ATP + Adenosyl cobinamide in the cytosol. Adenosyl cobinamide kinase (EC 2.7.1.156), no gene assigned.
- GTP + H+ + Adenosyl cobinamide phosphate <=> PPi + Adenosylcobinamide-GDP in the cytosol. Adenosyl cobinamide phosphate guanyltransferase (EC 2.7.7.62), no gene assigned.
- alpha-Ribazole + Adenosylcobinamide-GDP <=> GMP + Calomide in the cytosol. Adenosylcobalamin 5'-phosphate synthase (EC 2.7.8.26), no gene assigned.
- 4 H2O + 4 ATP + 4 L-Glutamine + Adenosyl cobyrinate diamide <=> 4 ADP + 4 Phosphate + 4 L-Glutamate + 4 H+ + Adenosylcobyric acid in the cytosol. adenosylcobyric acid synthase (glutamine-hydrolysing) (EC 6.3.5.10), no gene assigned.
- NADPH + H+ + Cobalt-precorrin 6 <=> NADP + Cobalt-precorrin 6B in the cytosol. precorrin-6A reductase (EC 1.3.1.54), no gene assigned.
- GDP + H+ + Adenosyl cobinamide phosphate => GTP + Adenosyl cobinamide in the cytosol. rxn04413 (EC 2.7.1.156), no gene assigned.
- H2O + ATP + Co2+ + Hydrogenobyrinate diamide <=> ADP + Phosphate + 2 H+ + Cob(II)yrinate diamide in the cytosol. cobaltochelatase (EC 6.6.1.2), no gene assigned.
- 2 S-Adenosyl-L-methionine + Precorrin 6B <=> CO2 + 2 S-Adenosyl-homocysteine + 2 H+ + Precorrin 8 in the cytosol. S-Adenosyl-L-methionine:1-precorrin-6Y C5,15-methyltransferase (EC 2.1.1.132), no gene assigned.
- S-Adenosyl-L-methionine + Precorrin 3B <=> S-Adenosyl-homocysteine + 2 H+ + Precorrin 4 in the cytosol. S-Adenosyl-L-methionine:precorrin-3B C17-methyltransferase (EC 2.1.1.131), no gene assigned.
- S-Adenosyl-L-methionine + Precorrin 4 <=> S-Adenosyl-homocysteine + H+ + Precorrin 5 in the cytosol. S-adenosyl-L-methionine:precorrin-4 C11 methyltransferase (EC 2.1.1.133), no gene assigned.
- S-Adenosyl-L-methionine + Cobalt-precorrin 3 <=> S-Adenosyl-homocysteine + H+ + Cobalt-precorrin 4 in the cytosol. precorrin-3B C17-methyltransferase (EC 2.1.1.131), no gene assigned.
- S-Adenosyl-L-methionine + Cobalt-precorrin 4 <=> S-Adenosyl-homocysteine + Cobalt-precorrin 5 in the cytosol. cobalt-precorrin-4 methyltransferase (EC 2.1.1.133), no gene assigned.
- S-Adenosyl-homocysteine + H+ + Cobalt-precorrin 6 => S-Adenosyl-L-methionine + Cobalt-precorrin 5B in the cytosol. rxn07587 (EC 2.1.1.195), no gene assigned.
- 2 S-Adenosyl-L-methionine + CoproporphyrinogenIII <=> 2 CO2 + 2 L-Methionine + ProtoporphyrinogenIX + 2 5'-Deoxyadenosine in the cytosol. coproporphyrinogen-III:S-adenosyl-L-methionine (EC 1.3.99.22), no gene assigned.

Subsystem: Porphyrin and chlorophyll metabolism